# Ribosome biogenesis in eukaryotes - Streptomyces calvus
KEGG pathway sast03008
Organism: Streptomyces calvus (Prokaryotes > Bacteria > Actinomycetota > Streptomyces)
Derived from the reference map by orthology, which does not show that the pathway is active here.
Class: Genetic Information Processing > Translation

## Genes
CD934_09125: ribonuclease III [K03685; EC 3.1.26.3]
CD934_21285: oligoribonuclease [K13288; EC 3.1.-.-]
